Organism: Triticum turgidum
Source: MapMan bin assignment (PLAZA 5.0)

Genes assigned to this bin (6):
TRITD6Av1G178090, TRITD6Bv1G166240, TRITD7Av1G080190, TRITD7Av1G218680, TRITD7Bv1G055200, TRITD7Bv1G167420

MapMan bin: Cell cycle organisation > cytokinesis > phragmoplast microtubule organization > microtubule-associated protein (MAP65-2)
Identifier: 13.4.3.6
Parent bin: Cell cycle organisation > cytokinesis > phragmoplast microtubule organization
